# RNA processing > mRNA sequestration > ribonuclease (TSN)

Organism: Brachypodium distachyon
Source: MapMan bin assignment (PLAZA 5.0)

Genes assigned to this bin (2):
- LOC100832402 (ribonuclease TUDOR 1)
- LOC100843582 (ribonuclease TUDOR 1)

Identifier: 16.8.5
Parent bin: RNA processing > mRNA sequestration
